A KEGG organism pathway
Organism: Phocoena phocoena (harbor porpoise) (Eukaryotes > Animals > Mammals > Artiodactyla)
Derived from the reference map by orthology, which does not show that the pathway is active here.
Only part of this genome's gene assignments is listed here.

[Interactions and regulation (reference wiring, genes placed by orthology)]
TNF activates TNFRSF1A.
TNFRSF1A indirectly activates NFKB1/RELA.
NFKB1/RELA induces expression of IL6.
IL6 activates IL6R.
IL6R indirectly induces expression of SOCS3.
SOCS3 inhibits IRS1/IRS2.
IRS1/IRS2 activates PIK3CB group (PIK3CB, PIK3CA, PIK3CD, PIK3R1, PIK3R2, PIK3R3).
PIK3CB group indirectly activates AKT1/AKT3/AKT2.
AKT1/AKT3/AKT2 inhibits GSK3A/GSK3B by phosphorylation.
INS activates INSR.
INSR activates IRS1/IRS2.
LEP activates LEPR.
LEPR indirectly activates PRKAA1 group (PRKAA1, PRKAA2, PRKAB2, PRKAB1, PRKAG3, PRKAG2, PRKAG1).
D-Glucose activates MLXIP/MLXIPL/MLX.
MLXIP/MLXIPL/MLX induces expression of PKLR.
NR1H3 binds RXRA.
The complex of NR1H3 + RXRA induces expression of SREBF1.
ADIPOQ activates ADIPOR2/ADIPOR1.
ADIPOQ indirectly activates PPARA.
ADIPOR2/ADIPOR1 indirectly activates PRKAA1 group.
PPARA binds RXRA.
Fatty acid indirectly activates PPARA, CDC42, RAC1, TNF, ERN1 and EIF2AK3.
Fatty acid activates FASLG.
TNF indirectly activates MAPK9/MAPK10/MAPK8.
MAPK9/MAPK10/MAPK8 activates ITCH by phosphorylation.
ITCH indirectly activates CASP8.
RAC1 activates MAP3K11.
MAP3K11 indirectly activates MAPK9/MAPK10/MAPK8.
MAPK9/MAPK10/MAPK8 activates FOS/JUN.
CDC42 activates MAP3K11.
EIF2AK3 phosphorylates EIF2S1.
EIF2S1 activates ATF4.
ATF4 activates DDIT3.
DDIT3 activates BCL2L11.
BCL2L11 activates BAX.
ERN1 activates TRAF2 and XBP1.
XBP1 induces expression of CEBPA.
TRAF2 activates MAP3K5 and IKBKB.
MAP3K5 activates MAPK9/MAPK10/MAPK8.
IKBKB activates NFKB1/RELA.
NFKB1/RELA induces expression of IL1A/IL1B and TNF.
FASLG activates FAS.
FAS indirectly activates CASP8.
136129528 [CYC] indirectly activates CASP3 and CASP7.

[Genes]
SDHA (136120864): succinate dehydrogenase (ubiquinone) flavoprotein subunit [K00234; EC 1.3.5.1]
SDHB (136119929): succinate dehydrogenase (ubiquinone) iron-sulfur subunit [K00235; EC 1.3.5.1]
SDHC (136122937): succinate dehydrogenase (ubiquinone) cytochrome b560 subunit [K00236]
SDHD (136126303): succinate dehydrogenase (ubiquinone) membrane anchor subunit [K00237]
UQCRFS1 (136141024): ubiquinol-cytochrome c reductase iron-sulfur subunit [K00411; EC 7.1.1.8]
CYC1 (136137047): ubiquinol-cytochrome c reductase cytochrome c1 subunit [K00413]
UQCRC1 (136129296): ubiquinol-cytochrome c reductase core subunit 1 [K00414]
UQCRC2 (136134741): ubiquinol-cytochrome c reductase core subunit 2 [K00415]
UQCRH (136134110): ubiquinol-cytochrome c reductase subunit 6 [K00416]
UQCRQ (136121110): ubiquinol-cytochrome c reductase subunit 8 [K00418]
UQCR10 (136133073): ubiquinol-cytochrome c reductase subunit 9 [K00419]
UQCR11 (136121245): ubiquinol-cytochrome c reductase subunit 10 [K00420]
PIK3CB (136121894): phosphatidylinositol-4,5-bisphosphate 3-kinase catalytic subunit alpha/beta/delta [K00922; EC 2.7.1.153]
PIK3CA (136122218): phosphatidylinositol-4,5-bisphosphate 3-kinase catalytic subunit alpha/beta/delta [K00922; EC 2.7.1.153]
PIK3CD (136137001): phosphatidylinositol-4,5-bisphosphate 3-kinase catalytic subunit alpha/beta/delta [K00922; EC 2.7.1.153]
BAX (136140446): apoptosis regulator BAX [K02159]
CASP3 (136141701): caspase 3 [K02187; EC 3.4.22.56]
COX4I2 (136135241): cytochrome c oxidase subunit 4 [K02263]
COX4I1 (136141135): cytochrome c oxidase subunit 4 [K02263]
COX5A (136119198): cytochrome c oxidase subunit 5a [K02264]
COX5B (136133806): cytochrome c oxidase subunit 5b [K02265]
COX6A1 (136133035): cytochrome c oxidase subunit 6a [K02266]
COX6A2 (136135086): cytochrome c oxidase subunit 6a [K02266]
COX6B1 (136141274): cytochrome c oxidase subunit 6b [K02267]
COX6B2 (136141503): cytochrome c oxidase subunit 6b [K02267]
COX7A2 (136132044): cytochrome c oxidase subunit 7a [K02270]
COX7A2L (136133772): cytochrome c oxidase subunit 7a [K02270]
COX7A1 (136141276): cytochrome c oxidase subunit 7a [K02270]
COX7B2 (136123826): cytochrome c oxidase subunit 7b [K02271]
COX7B (136142572): cytochrome c oxidase subunit 7b [K02271]
COX7C (136121083): cytochrome c oxidase subunit 7c [K02272]
136136704: cytochrome c oxidase subunit 7c [K02272]
COX8C (136125398): cytochrome c oxidase subunit 8 [K02273]
COX8A (136127544): cytochrome c oxidase subunit 8 [K02273]
NFKB1 (136123425): nuclear factor NF-kappa-B p105 subunit [K02580]
PIK3R1 (136120986): phosphoinositide-3-kinase regulatory subunit alpha/beta/delta [K02649]
PIK3R2 (136121133): phosphoinositide-3-kinase regulatory subunit alpha/beta/delta [K02649]
PIK3R3 (136139988): phosphoinositide-3-kinase regulatory subunit alpha/beta/delta [K02649]
GSK3B (136122492): glycogen synthase kinase 3 beta [K03083; EC 2.7.11.26]
TNF (136130037): (RefSeq) tumor necrosis factor [K03156]
TNFRSF1A (136130956): (RefSeq) tumor necrosis factor receptor superfamily member 1A [K03158]
TRAF2 (136124385): TNF receptor-associated factor 2 [K03173; EC 2.3.2.27]
EIF2S1 (136118214): translation initiation factor 2 subunit 1 [K03237]
NDUFS1 (136125309): NADH dehydrogenase (ubiquinone) Fe-S protein 1 [K03934; EC 7.1.1.2]
NDUFS2 (136120991): NADH dehydrogenase (ubiquinone) Fe-S protein 2 [K03935; EC 7.1.1.2]
NDUFS3 (136126603): NADH dehydrogenase (ubiquinone) Fe-S protein 3 [K03936; EC 7.1.1.2]
NDUFS4 (136120958): NADH dehydrogenase (ubiquinone) Fe-S protein 4 [K03937]
NDUFS5 (136138292): NADH dehydrogenase (ubiquinone) Fe-S protein 5 [K03938]
NDUFS6 (136121376): NADH dehydrogenase (ubiquinone) Fe-S protein 6 [K03939]
NDUFS7 (136120987): NADH dehydrogenase (ubiquinone) Fe-S protein 7 [K03940; EC 7.1.1.2]
NDUFS8 (136126834): NADH dehydrogenase (ubiquinone) Fe-S protein 8 [K03941; EC 7.1.1.2]
NDUFV1 (136126377): NADH dehydrogenase (ubiquinone) flavoprotein 1 [K03942; EC 7.1.1.2]
NDUFV2 (136132704): NADH dehydrogenase (ubiquinone) flavoprotein 2 [K03943; EC 7.1.1.2]
NDUFV3 (136122736): NADH dehydrogenase (ubiquinone) flavoprotein 3 [K03944]
NDUFA1 (136142883): NADH dehydrogenase (ubiquinone) 1 alpha subcomplex subunit 1 [K03945]
NDUFA2 (136120548): NADH dehydrogenase (ubiquinone) 1 alpha subcomplex subunit 2 [K03946]
NDUFA3 (136140800): NADH dehydrogenase (ubiquinone) 1 alpha subcomplex subunit 3 [K03947]
COXFA4 (136128192): NADH dehydrogenase (ubiquinone) 1 alpha subcomplex subunit 4 [K03948]
COXFA4L2 (136131208): NADH dehydrogenase (ubiquinone) 1 alpha subcomplex subunit 4 [K03948]
136141319: NADH dehydrogenase (ubiquinone) 1 alpha subcomplex subunit 4 [K03948]
136126055: NADH dehydrogenase (ubiquinone) 1 alpha subcomplex subunit 5 [K03949]
NDUFA5 (136128229): NADH dehydrogenase (ubiquinone) 1 alpha subcomplex subunit 5 [K03949]
NDUFA6 (136130924): NADH dehydrogenase (ubiquinone) 1 alpha subcomplex subunit 6 [K03950]
NDUFA7 (136121528): NADH dehydrogenase (ubiquinone) 1 alpha subcomplex subunit 7 [K03951]
NDUFA8 (136124561): NADH dehydrogenase (ubiquinone) 1 alpha subcomplex subunit 8 [K03952]
NDUFA9 (136130625): NADH dehydrogenase (ubiquinone) 1 alpha subcomplex subunit 9 [K03953]
NDUFA10 (136125608): NADH dehydrogenase (ubiquinone) 1 alpha subcomplex subunit 10 [K03954]
NDUFAB1 (136134914): NADH dehydrogenase (ubiquinone) 1 alpha/beta subcomplex 1, acyl-carrier protein [K03955]
NDUFA11 (136121153): NADH dehydrogenase (ubiquinone) 1 alpha subcomplex subunit 11 [K03956]
NDUFB1 (136117978): NADH dehydrogenase (ubiquinone) 1 beta subcomplex subunit 1 [K03957]
136132239: NADH dehydrogenase (ubiquinone) 1 beta subcomplex subunit 1 [K03957]
136119272: NADH dehydrogenase (ubiquinone) 1 beta subcomplex subunit 2 [K03958]
NDUFB2 (136128377): NADH dehydrogenase (ubiquinone) 1 beta subcomplex subunit 2 [K03958]
NDUFB3 (136126063): NADH dehydrogenase (ubiquinone) 1 beta subcomplex subunit 3 [K03959]
NDUFB4 (136122712): NADH dehydrogenase (ubiquinone) 1 beta subcomplex subunit 4 [K03960]
NDUFB5 (136122382): NADH dehydrogenase (ubiquinone) 1 beta subcomplex subunit 5 [K03961]
NDUFB6 (136124504): NADH dehydrogenase (ubiquinone) 1 beta subcomplex subunit 6 [K03962]
NDUFB7 (136121249): NADH dehydrogenase (ubiquinone) 1 beta subcomplex subunit 7 [K03963]
NDUFB8 (136136234): NADH dehydrogenase (ubiquinone) 1 beta subcomplex subunit 8 [K03964]
NDUFB9 (136137113): NADH dehydrogenase (ubiquinone) 1 beta subcomplex subunit 9 [K03965]
NDUFB10 (136134484): NADH dehydrogenase (ubiquinone) 1 beta subcomplex subunit 10 [K03966]
NDUFC1 (136123813): NADH dehydrogenase (ubiquinone) 1 subunit C1 [K03967]
NDUFC2 (136126848): NADH dehydrogenase (ubiquinone) 1 subunit C2 [K03968]
ATF4 (136130502): cyclic AMP-dependent transcription factor ATF-4 [K04374]
FOS (136117901): proto-oncogene protein c-fos [K04379]
IL1A (136133449): (RefSeq) interleukin-1 alpha [K04383]
FASLG (136130390): (RefSeq) tumor necrosis factor ligand superfamily member 6 isoform X1 [K04389]
FAS (136136010): (RefSeq) tumor necrosis factor receptor superfamily member 6 [K04390]
RAC1 (136135112): Ras-related C3 botulinum toxin substrate 1 [K04392]
CDC42 (136132990): cell division control protein 42 [K04393]
CASP7 (136136174): caspase 7 [K04397; EC 3.4.22.60]
CASP8 (136125483): caspase 8 [K04398; EC 3.4.22.61]
MAP3K11 (136126468): mitogen-activated protein kinase kinase kinase 11 [K04419; EC 2.7.11.25]
MAP3K5 (136132246): mitogen-activated protein kinase kinase kinase 5 [K04426; EC 2.7.11.25]
MAPK9 (136120654): mitogen-activated protein kinase 8/9/10 (c-Jun N-terminal kinase) [K04440; EC 2.7.11.24]
MAPK10 (136123458): mitogen-activated protein kinase 8/9/10 (c-Jun N-terminal kinase) [K04440; EC 2.7.11.24]
MAPK8 (136136253): mitogen-activated protein kinase 8/9/10 (c-Jun N-terminal kinase) [K04440; EC 2.7.11.24]
MAPK13 (136129974): p38 MAP kinase [K04441; EC 2.7.11.24]
MAPK14 (136129975): p38 MAP kinase [K04441; EC 2.7.11.24]
MAPK12 (136131549): p38 MAP kinase [K04441; EC 2.7.11.24]
MAPK11 (136131550): p38 MAP kinase [K04441; EC 2.7.11.24]
JUN (136124869): transcription factor AP-1 [K04448]
DDIT3 (136131535): DNA damage-inducible transcript 3 [K04452]
AKT1 (136118632): RAC serine/threonine-protein kinase [K04456; EC 2.7.11.1]
AKT3 (136136354): RAC serine/threonine-protein kinase [K04456; EC 2.7.11.1]
AKT2 (136141045): RAC serine/threonine-protein kinase [K04456; EC 2.7.11.1]
IL1B (136134031): (RefSeq) interleukin-1 beta isoform X1 [K04519]
INS (136126649): (RefSeq) insulin [K04526]
INSR (136120993): insulin receptor [K04527; EC 2.7.10.1]
SOCS3 (136138554): suppressor of cytokine signaling 3 [K04696]
RELA (136127446): transcription factor p65 [K04735]
IL6R (136137436): (RefSeq) interleukin-6 receptor subunit alpha [K05055]
LEPR (136128454): (RefSeq) leptin receptor [K05062]
IL6 (136128097): (RefSeq) interleukin-6 isoform X1 [K05405]
LEP (136128600): (RefSeq) leptin [K05424]
ITCH (136135469): E3 ubiquitin-protein ligase Itchy [K05632; EC 2.3.2.26]
IRS2 (136137568): insulin receptor substrate 2 [K07187]
SREBF1 (136138378): sterol regulatory element-binding transcription factor 1 [K07197]
PRKAA1 (136121676): 5'-AMP-activated protein kinase, catalytic alpha subunit [K07198; EC 2.7.11.31]
PRKAA2 (136138806): 5'-AMP-activated protein kinase, catalytic alpha subunit [K07198; EC 2.7.11.31]
PRKAB2 (136127057): 5'-AMP-activated protein kinase, regulatory beta subunit [K07199]
PRKAB1 (136132836): 5'-AMP-activated protein kinase, regulatory beta subunit [K07199]
PRKAG3 (136125792): 5'-AMP-activated protein kinase, regulatory gamma subunit [K07200]
PRKAG2 (136128240): 5'-AMP-activated protein kinase, regulatory gamma subunit [K07200]
PRKAG1 (136130844): 5'-AMP-activated protein kinase, regulatory gamma subunit [K07200]
IKBKB (136141826): inhibitor of nuclear factor kappa-B kinase subunit beta [K07209; EC 2.7.11.10]
PPARA (136130766): peroxisome proliferator-activated receptor alpha [K07294]
ADIPOQ (136122198): (RefSeq) adiponectin [K07296]
ADIPOR2 (136130398): adiponectin receptor [K07297]
ADIPOR1 (136134378): adiponectin receptor [K07297]
CYP2E1 (136136360): cytochrome P450 2E1 [K07415; EC 1.14.14.-]
RXRA (136124977): retinoid X receptor alpha [K08524]
PPARG (136130061): peroxisome proliferator-activated receptor gamma [K08530]
NR1H3 (136126362): liver X receptor alpha [K08536]
136129528: cytochrome c-like [K08738]
GSK3A (136141552): glycogen synthase kinase 3 alpha [K08822; EC 2.7.11.26]
ERN1 (136139033): serine/threonine-protein kinase/endoribonuclease IRE1 [K08852; EC 2.7.11.1, 3.1.26.-]
EIF2AK3 (136133837): eukaryotic translation initiation factor 2-alpha kinase 3 [K08860; EC 2.7.11.1]
XBP1 (136132837): X box-binding protein 1 [K09027]
CEBPA (136140540): CCAAT/enhancer binding protein (C/EBP), alpha [K09055]
MLXIP (136132749): MAX-like protein X [K09113]
MLXIPL (136134808): MAX-like protein X [K09113]
MLX (136138159): MAX-like protein X [K09113]
CXCL8 (136123330): (RefSeq) interleukin-8 [K10030]
NDUFB11 (136142668): NADH dehydrogenase (ubiquinone) 1 beta subcomplex subunit 11 [K11351]
NDUFA12 (136130602): NADH dehydrogenase (ubiquinone) 1 alpha subcomplex subunit 12 [K11352]
NDUFA13 (136120766): NADH dehydrogenase (ubiquinone) 1 alpha subcomplex subunit 13 [K11353]
PKLR (136138904): pyruvate kinase isozymes R/L [K12406; EC 2.7.1.40]
TGFB1 (136141311): (RefSeq) transforming growth factor beta-1 proprotein isoform X1 [K13375]
IRS1 (136125863): insulin receptor substrate 1 [K16172]
BCL2L11 (136133730): Bcl-2-like protein 11 [K16341]

The pathway described above: Non-alcoholic fatty liver disease - Phocoena phocoena (harbor porpoise)
KEGG pathway pphc04932
Class: Human Diseases > Endocrine and metabolic disease
